# Aminoacyl-tRNA biosynthesis - Microbacterium rhizosphaerae
KEGG pathway mrg00970
Organism: Microbacterium rhizosphaerae (Prokaryotes > Bacteria > Actinomycetota > Microbacterium)
Projected from a reference pathway through KEGG orthologs, so not all of it need apply to this organism.
Class: Genetic Information Processing > Translation

[Reactions]
- L-Tyrosine => L-Tyrosyl-tRNA(Tyr). ATP + L-Tyrosine + tRNA(Tyr) <=> AMP + Diphosphate + L-Tyrosyl-tRNA(Tyr) (R02918, EC 6.1.1.1). Catalysed by tyrosyl-tRNA synthetase: tyrS (SM116_07230).
- L-Alanine => L-Alanyl-tRNA. ATP + L-Alanine + tRNA(Ala) <=> AMP + Diphosphate + L-Alanyl-tRNA (R03038, EC 6.1.1.7). Catalysed by alanyl-tRNA synthetase: alaS (SM116_09550), SM116_13650.
- L-Arginine => L-Arginyl-tRNA(Arg). ATP + L-Arginine + tRNA(Arg) <=> AMP + Diphosphate + L-Arginyl-tRNA(Arg) (R03646, EC 6.1.1.19). Catalysed by arginyl-tRNA synthetase: argS (SM116_06685).
- L-Asparaginyl-tRNA(Asn) => L-Aspartyl-tRNA(Asn). L-Asparaginyl-tRNA(Asn) + L-Glutamate + Orthophosphate + ADP <=> L-Aspartyl-tRNA(Asn) + L-Glutamine + ATP + H2O (R04212, EC 6.3.5.6). Catalysed by aspartyl-tRNA(Asn)/glutamyl-tRNA(Gln) amidotransferase subunit A: gatA (SM116_08060); aspartyl-tRNA(Asn)/glutamyl-tRNA(Gln) amidotransferase subunit B: gatB (SM116_08065); aspartyl-tRNA(Asn)/glutamyl-tRNA(Gln) amidotransferase subunit C: gatC (SM116_08055).
- L-Cysteine => L-Cysteinyl-tRNA(Cys). ATP + L-Cysteine + tRNA(Cys) <=> AMP + Diphosphate + L-Cysteinyl-tRNA(Cys) (R03650, EC 6.1.1.16). Catalysed by cysteinyl-tRNA synthetase: cysS (SM116_13860).
- Glutaminyl-tRNA => L-Glutamyl-tRNA(Gln). Glutaminyl-tRNA + L-Glutamate + Orthophosphate + ADP <=> L-Glutamyl-tRNA(Gln) + L-Glutamine + ATP + H2O (R03905, EC 6.3.5.7). Catalysed by aspartyl-tRNA(Asn)/glutamyl-tRNA(Gln) amidotransferase subunit A: gatA; aspartyl-tRNA(Asn)/glutamyl-tRNA(Gln) amidotransferase subunit B: gatB; aspartyl-tRNA(Asn)/glutamyl-tRNA(Gln) amidotransferase subunit C: gatC.
- Glycine => Glycyl-tRNA(Gly). ATP + Glycine + tRNA(Gly) <=> AMP + Diphosphate + Glycyl-tRNA(Gly) (R03654, EC 6.1.1.14). Catalysed by glycyl-tRNA synthetase: SM116_03080.
- L-Histidine => L-Histidyl-tRNA(His). ATP + L-Histidine + tRNA(His) <=> AMP + Diphosphate + L-Histidyl-tRNA(His) (R03655, EC 6.1.1.21). Catalysed by histidyl-tRNA synthetase: SM116_12375.
- L-Isoleucine => L-Isoleucyl-tRNA(Ile). ATP + L-Isoleucine + tRNA(Ile) <=> AMP + Diphosphate + L-Isoleucyl-tRNA(Ile) (R03656, EC 6.1.1.5). Catalysed by isoleucyl-tRNA synthetase: ileS (SM116_08335).
- L-Leucine => L-Leucyl-tRNA. ATP + L-Leucine + tRNA(Leu) <=> AMP + Diphosphate + L-Leucyl-tRNA (R03657, EC 6.1.1.4). Catalysed by leucyl-tRNA synthetase: leuS (SM116_08880).
- L-Lysine => L-Lysyl-tRNA. ATP + L-Lysine + tRNA(Lys) <=> AMP + Diphosphate + L-Lysyl-tRNA (R03658, EC 6.1.1.6). Catalysed by lysyl-tRNA synthetase, class II: lysS (SM116_00340).
- L-Methionine => L-Methionyl-tRNA. ATP + L-Methionine + tRNA(Met) <=> AMP + Diphosphate + L-Methionyl-tRNA (R03659, EC 6.1.1.10). Catalysed by methionyl-tRNA synthetase: metG (SM116_12585).
- L-Methionyl-tRNA + 10-Formyltetrahydrofolate <=> Tetrahydrofolate + N-Formylmethionyl-tRNA (R03940, EC 2.1.2.9). Catalysed by methionyl-tRNA formyltransferase: fmt (SM116_09700).
- L-Phenylalanine => L-Phenylalanyl-tRNA(Phe). ATP + L-Phenylalanine + tRNA(Phe) <=> AMP + Diphosphate + L-Phenylalanyl-tRNA(Phe) (R03660, EC 6.1.1.20). Catalysed by phenylalanyl-tRNA synthetase alpha chain: pheS (SM116_07160); phenylalanyl-tRNA synthetase beta chain: pheT (SM116_07165).
- L-Proline => L-Prolyl-tRNA(Pro). ATP + L-Proline + tRNA(Pro) <=> AMP + Diphosphate + L-Prolyl-tRNA(Pro) (R03661, EC 6.1.1.15). Catalysed by prolyl-tRNA synthetase: SM116_13630.
- L-Serine => L-Seryl-tRNA(Ser). ATP + L-Serine + tRNA(Ser) <=> AMP + Diphosphate + L-Seryl-tRNA(Ser) (R03662, EC 6.1.1.11). Catalysed by seryl-tRNA synthetase: serS (SM116_17245).
- L-Threonine => L-Threonyl-tRNA(Thr). ATP + L-Threonine + tRNA(Thr) <=> AMP + Diphosphate + L-Threonyl-tRNA(Thr) (R03663, EC 6.1.1.3). Catalysed by threonyl-tRNA synthetase: thrS (SM116_09440).
- L-Tryptophan => L-Tryptophanyl-tRNA(Trp). ATP + L-Tryptophan + tRNA(Trp) <=> AMP + Diphosphate + L-Tryptophanyl-tRNA(Trp) (R03664, EC 6.1.1.2). Catalysed by tryptophanyl-tRNA synthetase: trpS (SM116_05540).
- L-Valine => L-Valyl-tRNA(Val). ATP + L-Valine + tRNA(Val) <=> AMP + Diphosphate + L-Valyl-tRNA(Val) (R03665, EC 6.1.1.9). Catalysed by valyl-tRNA synthetase: valS (SM116_08310).
- L-Glutamate => L-Glutamyl-tRNA(Glu). tRNA(Glu) + L-Glutamate + ATP <=> L-Glutamyl-tRNA(Glu) + Diphosphate + AMP (R05578, EC 6.1.1.17). Catalysed by glutamyl-tRNA synthetase: gltX (SM116_11110).
- L-Serine => L-Seryl-tRNA(Sec). ATP + L-Serine + tRNA(Sec) <=> AMP + Diphosphate + L-Seryl-tRNA(Sec) (R08218, EC 6.1.1.11). Catalysed by seryl-tRNA synthetase: serS.

[Other genes on the map]
- SM116_01305: tRNA-Ala [K14218]
- SM116_08430: tRNA-Ala [K14218]
- SM116_13070: tRNA-Ala [K14218]
- SM116_06410: tRNA-Arg [K14219]
- SM116_08110: tRNA-Arg [K14219]
- SM116_13345: tRNA-Arg [K14219]
- SM116_16660: tRNA-Arg [K14219]
- SM116_09065: tRNA-Asn [K14220]
- SM116_00430: tRNA-Asp [K14221]
- SM116_09410: tRNA-Cys [K14222]
- SM116_11105: tRNA-Gln [K14223]
- SM116_12520: tRNA-Gln [K14223]
- SM116_00425: tRNA-Glu [K14224]
- SM116_10740: tRNA-Glu [K14224]
- SM116_02035: tRNA-Gly [K14225]
- SM116_08245: tRNA-Gly [K14225]
- SM116_09405: tRNA-Gly [K14225]
- SM116_08100: tRNA-His [K14226]
- SM116_01310: tRNA-Ile [K14227]
- SM116_01205: tRNA-Leu [K14228]
- SM116_09785: tRNA-Leu [K14228]
- SM116_09970: tRNA-Leu [K14228]
- SM116_11495: tRNA-Leu [K14228]
- SM116_12320: tRNA-Leu [K14228]
- SM116_11285: tRNA-Lys [K14229]
- SM116_14015: tRNA-Lys [K14229]
- SM116_09085: tRNA-Ile [K14230]
- SM116_11625: tRNA-Met [K14230]
- SM116_15195: tRNA-Met [K14230]
- SM116_00435: tRNA-Phe [K14231]
- SM116_07430: tRNA-Pro [K14232]
- SM116_08250: tRNA-Pro [K14232]
- SM116_14165: tRNA-Pro [K14232]
- SM116_00160: tRNA-Ser [K14233]
- SM116_14265: tRNA-Ser [K14233]
- SM116_17225: tRNA-Ser [K14233]
- SM116_17235: tRNA-Ser [K14233]
- SM116_13825: tRNA-Thr [K14234]
- SM116_14085: tRNA-Thr [K14234]
- SM116_15200: tRNA-Thr [K14234]
- SM116_14865: tRNA-Trp [K14235]
- SM116_15235: tRNA-Tyr [K14236]
- SM116_09140: tRNA-Val [K14237]
- SM116_09400: tRNA-Val [K14237]
- SM116_09415: tRNA-Val [K14237]
